Organism: Bos taurus

Inferred computationally, by protein orthology, from the curated human pathway; names of forms and residue numbers follow that pathway's proteins.

Steps (the source gives no order):

Step 1. RANBP2 (NUP358) SUMOylates HNRNPC with SUMO1
Inputs: HNRNPC + SUMO1:C93-UBE2I
Outputs: UBE2I + SUMO1-K250-HNRNPC
Location: nucleoplasm
Catalyst: Nuclear Pore Complex (NPC) [nuclear envelope], SUMO transferase activity (active unit: RANBP2)
Where:
  SUMO1:C93-UBE2I = complex of Homologues of UBE2I-G97-SUMO1, SUMO1-C93-UBE2I
  Homologues of UBE2I-G97-SUMO1 = any of UBE2I-G97-SUMO1 homologue A0A3Q1M137, UBE2I-G97-SUMO1 homologue A0A3Q1M4Y4
  UBE2I-G97-SUMO1 homologue A0A3Q1M137: with S-(glycyl)-L-cysteine (Cys-Gly) at 97
  UBE2I-G97-SUMO1 homologue A0A3Q1M4Y4: with S-(glycyl)-L-cysteine (Cys-Gly) at 97
  SUMO1-C93-UBE2I: with S-(glycyl)-L-cysteine (Cys-Gly) at 93
  SUMO1-K250-HNRNPC: with sumoylated lysine at 250
  Nuclear Pore Complex (NPC) = complex of 16 NUP42, 32 NUP50, 8 NUP214, 16 POM121C, 32 Nup93 complex, 16 NUP188, 32 NUP88, 32 Nup62 Complex, 48 RAE1, 8 NUP98-4, 8 AAAS(1-546), 16 Ghost homologue of TPR, 16 NUP210, 16 SEH1L-2, 8 RANBP2, 8 NUP153, 32 NDC1, 32 Nup107-160 complex
  Nup93 complex = complex of NUP93, NUP205, NUP155, NUP35
  Nup62 Complex = complex of NUP58-1, NUP54, NUP62
  Nup107-160 complex = complex of NUP43, NUP107, NUP98-5, SEC13, SEH1L-1, NUP85, NUP133, NUP160, NUP37
PMID: 15082759
Follows, from another pathway: Transfer of SUMO1 from E1 to UBE2I (UBC9)

Step 2. CBX4 (Pc2) SUMOylates HNRNPK with SUMO2
Inputs: HNRNPK + 2 SUMO2:UBE2I
Outputs: 2 UBE2I + polySUMO2-K422-HNRNPK
Location: nucleoplasm
Catalyst: PRC1 complex, SUMO transferase activity (active unit: CBX4)
Where:
  SUMO2:UBE2I = complex of UBE2I-G93-SUMO2, SUMO2-C93-UBE2I
  UBE2I-G93-SUMO2: with S-(glycyl)-L-cysteine (Cys-Gly) at 93
  SUMO2-C93-UBE2I: with S-(glycyl)-L-cysteine (Cys-Gly) at 93
  polySUMO2-K422-HNRNPK: with sumoylated lysine at 422
  PRC1 complex = complex of BMI1,PCGF2, CBX2,CBX4,CBX8, PHC1,PHC2,PHC3, SCMH1-2, RING1,RNF2
  BMI1,PCGF2 = any of BMI1, PCGF2
  CBX2,CBX4,CBX8 = any of CBX2, CBX4, A0A3Q1MCA3
  PHC1,PHC2,PHC3 = any of PHC1, PHC2, PHC3
  RING1,RNF2 = any of RING1, RNF2
PMID: 22825850, 15161980, 25218447, 25114211, 23092970, 24782567

Step 3. SUMOylation of NOP58 with SUMO2
Inputs: NOP58 + 4 SUMO2:UBE2I
Outputs: 4 UBE2I + polySUMO2-K467,K497-NOP58
Location: nucleoplasm
Catalyst: SUMO2:UBE2I, SUMO transferase activity (active unit: UBE2I)
Where:
  polySUMO2-K467,K497-NOP58: with sumoylated lysine at 467, sumoylated lysine at 497
PMID: 20797634, 25218447, 25114211, 24782567, 20797632, 21647297

Step 4. SUMOylation of NOP58 with SUMO1
Inputs: 2 SUMO1:C93-UBE2I + NOP58
Outputs: 2 UBE2I + monoSUMO1-K467,K497-NOP58
Location: nucleoplasm
Catalyst: SUMO1:C93-UBE2I, SUMO transferase activity (active unit: UBE2I)
Where:
  monoSUMO1-K467,K497-NOP58: with sumoylated lysine at 467, sumoylated lysine at 497
PMID: 25114211, 12196509, 20797632, 21647297, 19596686
Follows, from another pathway: Transfer of SUMO1 from E1 to UBE2I (UBC9)

Members (46): A0A3Q1M137, A0A3Q1M4Y4, A0A3Q1MCA3, AAAS, BMI1, CBX2, CBX4, HNRNPC, HNRNPK, NDC1, NOP58, NUP107, NUP133, NUP153, NUP155, NUP160, NUP188, NUP205, NUP210, NUP214, NUP35, NUP37, NUP42, NUP43, NUP50, NUP54, NUP58, NUP62, NUP85, NUP88, NUP93, NUP98, PCGF2, PHC1, PHC2, PHC3, POM121C, RAE1, RANBP2, RING1, RNF2, SCMH1, SEC13, SEH1L, SUMO2, UBE2I

Name of the pathway: SUMOylation of RNA binding proteins
Reactome R-BTA-4570464

Parent pathway: SUMO E3 ligases SUMOylate target proteins

PMID: 15161980, 23979992